1-deoxy-D-xylulose 5-phosphate biosynthesis in Methylotenera versatilis 301

Class: Metabolic intermediate biosynthesis. Proteins placed by automatic annotation (unreviewed entries).

Sub-pathway: 1-deoxy-D-xylulose 5-phosphate from D-glyceraldehyde 3-phosphate and pyruvate
Step 1 of 1: 1-deoxy-D-xylulose-5-phosphate synthase (EC 2.2.1.7). Genes: dxs (M301_0616, D7DN61)
  D-glyceraldehyde 3-phosphate + pyruvate + H(+) = 1-deoxy-D-xylulose 5-phosphate + CO2 [RHEA:12605]
